(R)-pantothenate biosynthesis in Tepidimonas thermarum

Class: Cofactor biosynthesis. Proteins placed by automatic annotation (unreviewed entries).

Sub-pathway: (R)-pantoate from 3-methyl-2-oxobutanoate
Step 1 of 2: 3-methyl-2-oxobutanoate hydroxymethyltransferase (EC 2.1.2.11). Genes: panB (Tther_00776, A0A554X4X7)
  (6R)-5,10-methylene-5,6,7,8-tetrahydrofolate + 3-methyl-2-oxobutanoate + H2O = 2-dehydropantoate + (6S)-5,6,7,8-tetrahydrofolate [RHEA:11824]
Step 2 of 2: 2-dehydropantoate 2-reductase (EC 1.1.1.169). Genes: panE (Tther_01168, A0A554X2I1)
  (R)-pantoate + NADP(+) = 2-dehydropantoate + NADPH + H(+) [RHEA:16233]

Sub-pathway: (R)-pantothenate from (R)-pantoate and beta-alanine
Step 1 of 1: pantoate--beta-alanine ligase (AMP-forming) (EC 6.3.2.1). Genes: panC (Tther_00775, A0A554X4W4)
  (R)-pantoate + beta-alanine + ATP = (R)-pantothenate + AMP + diphosphate + H(+) [RHEA:10912]
